Organism: Mus musculus (translated from human by orthology)
Modification: phosphorylation
Evidence: text mining, prediction, high-throughput screens or automatic expansion of pathway diagrams; not curated as such by hand; the effect may be indirect

Proteins and sites reported downstream:
Ptk2: Tyr397 [REACH; PMID 22952866]; Tyr428 [REACH; PMID 22952866]

Upstream protein: Prr3
Protein name: Proline-rich protein 3